Organism: Paraburkholderia rhizosphaerae. Proteins placed by automatic annotation (unreviewed entries).

Sub-pathway: CoA from (R)-pantothenate
Step 1 of 5: pantothenate kinase (EC 2.7.1.33). Genes: coaX (BX592_103354, A0A4R8M213)
  (R)-pantothenate + ATP = (R)-4'-phosphopantothenate + ADP + H(+) [RHEA:16373]
Step 3 of 5: phosphopantothenoylcysteine decarboxylase (EC 4.1.1.36); phosphopantothenate--cysteine ligase (CTP) (EC 6.3.2.5). Genes: coaBC (BX592_14018, A0A4R8L5H8)
  N-[(R)-4-phosphopantothenoyl]-L-cysteine + H(+) = (R)-4'-phosphopantetheine + CO2 [RHEA:16793]
  (R)-4'-phosphopantothenate + L-cysteine + CTP = N-[(R)-4-phosphopantothenoyl]-L-cysteine + CMP + diphosphate + H(+) [RHEA:19397]
Step 4 of 5: pantetheine-phosphate adenylyltransferase (EC 2.7.7.3). Genes: coaD (BX592_103268, A0A4V3HFJ8)
  (R)-4'-phosphopantetheine + ATP + H(+) = 3'-dephospho-CoA + diphosphate [RHEA:19801]
Step 5 of 5: dephospho-CoA kinase (EC 2.7.1.24). Genes: coaE (BX592_10930, A0A4R8LU05)
  3'-dephospho-CoA + ATP = ADP + CoA + H(+) [RHEA:18245]

Pathway: coenzyme A biosynthesis (cofactor biosynthesis) in Paraburkholderia rhizosphaerae.
